MapMan bin: Protein modification > dephosphorylation > aspartate-based protein phosphatase superfamily > FCP phosphatase families > subcluster B phosphatase
Species: Ostreococcus lucimarinus
Database: MapMan bin assignment (Mercator4 X4, Ensembl Plants 39)
Identifier: 18.10.3.1.1
Parent bin: Protein modification > dephosphorylation > aspartate-based protein phosphatase superfamily > FCP phosphatase families

Genes assigned to this bin (2):
- OSTLU_7767 (hypothetical protein)
- OSTLU_8327 (predicted protein)
